A KEGG organism pathway
Organism: Pandoraea vervacti (Prokaryotes > Bacteria > Betaproteobacteria > Pandoraea)
The steps and any description are KEGG's general ones. This genome's genes are matched to them by orthology.

Reaction sequence 1:
Step 1: Palmitoyl-CoA => trans-Hexadec-2-enoyl-CoA. Palmitoyl-CoA + FAD <=> trans-Hexadec-2-enoyl-CoA + FADH2 (R01279, EC 1.3.8.7, 1.3.99.-). Catalysed by acyl-CoA dehydrogenase: UC34_09250; acyl-CoA dehydrogenase: UC34_13900.
Step 2: trans-Hexadec-2-enoyl-CoA <=> (S)-3-Hydroxyhexadecanoyl-CoA. (S)-3-Hydroxyhexadecanoyl-CoA <=> trans-Hexadec-2-enoyl-CoA + H2O (R04738, EC 4.2.1.17). Catalysed by enoyl-CoA hydratase: UC34_21850.
Step 3: (S)-3-Hydroxyhexadecanoyl-CoA <=> 3-Oxopalmitoyl-CoA. (S)-3-Hydroxyhexadecanoyl-CoA + NAD+ <=> 3-Oxopalmitoyl-CoA + NADH + H+ (R04737, EC 1.1.1.35). Catalysed by 3-hydroxyacyl-CoA dehydrogenase: UC34_04405, UC34_13745.
Step 4: 3-Oxopalmitoyl-CoA <=> Tetradecanoyl-CoA + Acetyl-CoA. Tetradecanoyl-CoA + Acetyl-CoA <=> CoA + 3-Oxopalmitoyl-CoA (R03991, EC 2.3.1.16). Catalysed by acetyl-CoA acyltransferase: UC34_04410, UC34_06780, UC34_06975, UC34_12325.
Step 5: Tetradecanoyl-CoA => trans-Tetradec-2-enoyl-CoA. Tetradecanoyl-CoA + FAD <=> trans-Tetradec-2-enoyl-CoA + FADH2 (R03990, EC 1.3.8.7, 1.3.99.-). Catalysed by acyl-CoA dehydrogenase: UC34_09250; acyl-CoA dehydrogenase: UC34_13900.
Step 6: trans-Tetradec-2-enoyl-CoA <=> (S)-3-Hydroxytetradecanoyl-CoA. (S)-3-Hydroxytetradecanoyl-CoA <=> trans-Tetradec-2-enoyl-CoA + H2O (R04740, EC 4.2.1.17). Catalysed by enoyl-CoA hydratase: UC34_21850.
Step 7: (S)-3-Hydroxytetradecanoyl-CoA <=> 3-Oxotetradecanoyl-CoA. (S)-3-Hydroxytetradecanoyl-CoA + NAD+ <=> 3-Oxotetradecanoyl-CoA + NADH (R04739, EC 1.1.1.35). Catalysed by 3-hydroxyacyl-CoA dehydrogenase: UC34_04405, UC34_13745.
Step 8: 3-Oxotetradecanoyl-CoA <=> Lauroyl-CoA + Acetyl-CoA. Lauroyl-CoA + Acetyl-CoA <=> CoA + 3-Oxotetradecanoyl-CoA (R03858, EC 2.3.1.16). Catalysed by acetyl-CoA acyltransferase: UC34_04410, UC34_06780, UC34_06975, UC34_12325.
Step 9: Lauroyl-CoA => 2-trans-Dodecenoyl-CoA. Lauroyl-CoA + FAD <=> 2-trans-Dodecenoyl-CoA + FADH2 (R03857, EC 1.3.8.7, 1.3.99.-). Catalysed by acyl-CoA dehydrogenase: UC34_09250; acyl-CoA dehydrogenase: UC34_13900.
Step 10: 2-trans-Dodecenoyl-CoA <=> (S)-3-Hydroxydodecanoyl-CoA. (S)-3-Hydroxydodecanoyl-CoA <=> 2-trans-Dodecenoyl-CoA + H2O (R04170, EC 4.2.1.17). Catalysed by enoyl-CoA hydratase: UC34_21850.
Step 11: (S)-3-Hydroxydodecanoyl-CoA <=> 3-Oxododecanoyl-CoA. (S)-3-Hydroxydodecanoyl-CoA + NAD+ <=> 3-Oxododecanoyl-CoA + NADH + H+ (R04741, EC 1.1.1.35). Catalysed by 3-hydroxyacyl-CoA dehydrogenase: UC34_04405, UC34_13745.
Step 12: 3-Oxododecanoyl-CoA <=> Decanoyl-CoA + Acetyl-CoA. Decanoyl-CoA + Acetyl-CoA <=> CoA + 3-Oxododecanoyl-CoA (R04742, EC 2.3.1.16). Catalysed by acetyl-CoA acyltransferase: UC34_04410, UC34_06780, UC34_06975, UC34_12325.
Step 13: Decanoyl-CoA => trans-Dec-2-enoyl-CoA. Decanoyl-CoA + FAD <=> trans-Dec-2-enoyl-CoA + FADH2 (R04754, EC 1.3.8.7, 1.3.99.-). Catalysed by acyl-CoA dehydrogenase: UC34_09250; acyl-CoA dehydrogenase: UC34_13900.
Step 14: trans-Dec-2-enoyl-CoA <=> (S)-Hydroxydecanoyl-CoA. (S)-Hydroxydecanoyl-CoA <=> trans-Dec-2-enoyl-CoA + H2O (R04744, EC 4.2.1.17). Catalysed by enoyl-CoA hydratase: UC34_21850.
Step 15: (S)-Hydroxydecanoyl-CoA <=> 3-Oxodecanoyl-CoA. (S)-Hydroxydecanoyl-CoA + NAD+ <=> 3-Oxodecanoyl-CoA + NADH + H+ (R04743, EC 1.1.1.35). Catalysed by 3-hydroxyacyl-CoA dehydrogenase: UC34_04405, UC34_13745.
Step 16: 3-Oxodecanoyl-CoA <=> Octanoyl-CoA + Acetyl-CoA. Octanoyl-CoA + Acetyl-CoA <=> CoA + 3-Oxodecanoyl-CoA (R03778, EC 2.3.1.16). Catalysed by acetyl-CoA acyltransferase: UC34_04410, UC34_06780, UC34_06975, UC34_12325.
Step 17: Octanoyl-CoA => trans-Oct-2-enoyl-CoA. Octanoyl-CoA + FAD <=> trans-Oct-2-enoyl-CoA + FADH2 (R03777, EC 1.3.8.7, 1.3.99.-). Catalysed by acyl-CoA dehydrogenase: UC34_09250; acyl-CoA dehydrogenase: UC34_13900.
Step 18: trans-Oct-2-enoyl-CoA <=> (S)-3-Hydroxyoctanoyl-CoA. (S)-3-Hydroxyoctanoyl-CoA <=> trans-Oct-2-enoyl-CoA + H2O (R04746, EC 4.2.1.17). Catalysed by enoyl-CoA hydratase: UC34_21850.
Step 19: (S)-3-Hydroxyoctanoyl-CoA <=> 3-Oxooctanoyl-CoA. (S)-3-Hydroxyoctanoyl-CoA + NAD+ <=> 3-Oxooctanoyl-CoA + NADH + H+ (R04745, EC 1.1.1.35). Catalysed by 3-hydroxyacyl-CoA dehydrogenase: UC34_04405, UC34_13745.
Step 20: 3-Oxooctanoyl-CoA <=> Hexanoyl-CoA + Acetyl-CoA. Hexanoyl-CoA + Acetyl-CoA <=> CoA + 3-Oxooctanoyl-CoA (R04747, EC 2.3.1.16). Catalysed by acetyl-CoA acyltransferase: UC34_04410, UC34_06780, UC34_06975, UC34_12325.
Step 21: Hexanoyl-CoA => trans-Hex-2-enoyl-CoA. Hexanoyl-CoA + FAD <=> trans-Hex-2-enoyl-CoA + FADH2 (R04751, EC 1.3.8.7, 1.3.99.-). Catalysed by acyl-CoA dehydrogenase: UC34_09250; acyl-CoA dehydrogenase: UC34_13900.
Step 22: trans-Hex-2-enoyl-CoA <=> (S)-Hydroxyhexanoyl-CoA. (S)-Hydroxyhexanoyl-CoA <=> trans-Hex-2-enoyl-CoA + H2O (R04749, EC 4.2.1.17). Catalysed by enoyl-CoA hydratase: UC34_21850.
Step 23: (S)-Hydroxyhexanoyl-CoA <=> 3-Oxohexanoyl-CoA. (S)-Hydroxyhexanoyl-CoA + NAD+ <=> 3-Oxohexanoyl-CoA + NADH + H+ (R04748, EC 1.1.1.35). Catalysed by 3-hydroxyacyl-CoA dehydrogenase: UC34_04405, UC34_13745.
Step 24: 3-Oxohexanoyl-CoA <=> Butanoyl-CoA + Acetyl-CoA. Acetyl-CoA + Butanoyl-CoA <=> CoA + 3-Oxohexanoyl-CoA (R01177, EC 2.3.1.16, 2.3.1.9). Catalysed by acetyl-CoA C-acetyltransferase: UC34_02185, UC34_13915, UC34_14305, UC34_14330, UC34_18705, UC34_06780, UC34_06975; acetyl-CoA acyltransferase: UC34_04410, UC34_06780, UC34_06975, UC34_12325.
Step 25: Butanoyl-CoA => Crotonoyl-CoA. Butanoyl-CoA + FAD <=> FADH2 + Crotonoyl-CoA (R01175, EC 1.3.8.7, 1.3.99.-). Catalysed by acyl-CoA dehydrogenase: UC34_09250; acyl-CoA dehydrogenase: UC34_13900.
Step 26: Crotonoyl-CoA <=> (S)-3-Hydroxybutanoyl-CoA. (S)-3-Hydroxybutanoyl-CoA <=> Crotonoyl-CoA + H2O (R03026, EC 4.2.1.17). Catalysed by enoyl-CoA hydratase: UC34_21850.
Step 27: (S)-3-Hydroxybutanoyl-CoA <=> Acetoacetyl-CoA. (S)-3-Hydroxybutanoyl-CoA + NAD+ <=> Acetoacetyl-CoA + NADH + H+ (R01975, EC 1.1.1.35). Catalysed by 3-hydroxyacyl-CoA dehydrogenase: UC34_04405, UC34_13745.
Step 28: Acetoacetyl-CoA <=> Acetyl-CoA. 2 Acetyl-CoA <=> CoA + Acetoacetyl-CoA (R00238, EC 2.3.1.16, 2.3.1.9). Catalysed by acetyl-CoA C-acetyltransferase: UC34_02185, UC34_13915, UC34_14305, UC34_14330, UC34_18705, UC34_06780, UC34_06975; acetyl-CoA acyltransferase: UC34_04410, UC34_06780, UC34_06975, UC34_12325.

Further reactions:
Hexadecanoic acid <=> Palmitoyl-CoA. ATP + Hexadecanoic acid + CoA <=> AMP + Palmitoyl-CoA + Diphosphate (R01280, EC 6.2.1.3). Catalysed by long-chain-fatty-acid---CoA ligase: UC34_13920, UC34_15475, UC34_17755, UC34_19535.
Glutaryl-CoA => Crotonoyl-CoA. Glutaryl-CoA + FAD <=> FADH2 + Crotonoyl-CoA + CO2 (R02487, EC 1.3.8.6). Catalysed by glutaryl-CoA dehydrogenase: UC34_17885.
Primary alcohol <=> Aldehyde. Primary alcohol + NAD+ <=> Aldehyde + NADH + H+ (R00623, EC 1.1.1.1). Catalysed by S-(hydroxymethyl)glutathione dehydrogenase / alcohol dehydrogenase: UC34_20585; alcohol dehydrogenase, propanol-preferring: UC34_25075; alcohol dehydrogenase: UC34_22295.
Aldehyde <=> Fatty acid. Aldehyde + NAD+ + H2O <=> Fatty acid + NADH + H+ (R00631, EC 1.2.1.3). Catalysed by aldehyde dehydrogenase (NAD+): UC34_06650, UC34_11385, UC34_17115.
Oxidized rubredoxin => Reduced rubredoxin. 2 Reduced rubredoxin + NAD+ + H+ <=> 2 Oxidized rubredoxin + NADH (R02000, EC 1.18.1.3). Catalysed by 3-phenylpropionate/trans-cinnamate dioxygenase ferredoxin reductase component: UC34_07190, UC34_13320.

The pathway described above: Fatty acid degradation - Pandoraea vervacti
KEGG pathway pve00071
Class: Metabolism > Lipid metabolism

Modules complete in this genome:
beta-Oxidation, acyl-CoA synthesis (M00086)
beta-Oxidation (M00087)
